Nucleotide salvage pathway in Acaricomes phytoseiuli DSM 14247
Subsystem of AGORA2 Acaricomes phytoseiuli DSM 14247, a genome-scale metabolic model of Acaricomes phytoseiuli DSM 14247, version 2.01. It holds 4 reactions and 4 genes.

1. Adenine Phosphoribosyltransferase, EC 2.4.2.7, 2.4.2.8
   Adenine + 5-Phospho-alpha-D-ribose 1-diphosphate -> AMP + Diphosphate  (cytosol)
   Genes: C501_RS0110640
   Rhea 16612; KEGG R00190; MetaNetX MNXR95482

2. Guanine Phosphoribosyltransferase, EC 2.4.2.22, 2.4.2.7, 2.4.2.8
   Guanine + 5-Phospho-alpha-D-ribose 1-diphosphate -> GMP + Diphosphate  (cytosol)
   Genes: C501_RS0103615
   Rhea 25427; KEGG R01229; MetaNetX MNXR100409

3. Hypoxanthine Phosphoribosyltransferase (Hypoxanthine), EC 2.4.2.8
   Hypoxanthine + 5-Phospho-alpha-D-ribose 1-diphosphate -> IMP + Diphosphate  (cytosol)
   Genes: C501_RS0103615
   Rhea 17976; KEGG R01132; MetaNetX MNXR100752

4. uracil phosphoribosyltransferase, EC 2.4.2.9
   5-Phospho-alpha-D-ribose 1-diphosphate + uracil -> Diphosphate + UMP  (cytosol)
   Genes: C501_RS13310 and (C501_RS13310 or C501_RS0102075)
   KEGG R00966; MetaNetX MNXR105142